Biotin biosynthesis in Rhodococcus spelaei

Class: Cofactor biosynthesis. Proteins placed by automatic annotation (unreviewed entries).

Sub-pathway: 7,8-diaminononanoate from 8-amino-7-oxononanoate (SAM route)
Step 1 of 1: adenosylmethionine--8-amino-7-oxononanoate transaminase (EC 2.6.1.62). Genes: bioA (FK531_09290, A0A541BMU2)
  (8S)-8-amino-7-oxononanoate + S-adenosyl-L-methionine = S-adenosyl-4-methylsulfanyl-2-oxobutanoate + (7R,8S)-7,8-diammoniononanoate [RHEA:16861]

Sub-pathway: biotin from 7,8-diaminononanoate
Step 1 of 2: dethiobiotin synthase (EC 6.3.3.3). Genes: bioD (FK531_09300, A0A541BMZ6)
  (7R,8S)-7,8-diammoniononanoate + CO2 + ATP = (4R,5S)-dethiobiotin + ADP + phosphate + 3 H(+) [RHEA:15805]
Step 2 of 2: biotin synthase (EC 2.8.1.6). Genes: bioB (FK531_09355, A0A541BN08)
  (4R,5S)-dethiobiotin + (sulfur carrier)-SH + 2 reduced [2Fe-2S]-[ferredoxin] + 2 S-adenosyl-L-methionine = (sulfur carrier)-H + biotin + 2 5'-deoxyadenosine + 2 L-methionine + 2 oxidized [2Fe-2S]-[ferredoxin] [RHEA:22060]
